A KEGG organism pathway
Organism: Spiribacter salinus (Prokaryotes > Bacteria > other Gammaproteobacteria > Spiribacter)
Projected from a reference pathway through KEGG orthologs, so not all of it need apply to this organism.

Genes
SPISAL_07620: Polysaccharide pyruvyl transferase [K16710]
SPISAL_02955: serine O-acetyltransferase [K00640; EC 2.3.1.30]

This pathway is Exopolysaccharide biosynthesis - Spiribacter salinus.
KEGG pathway ssal00543
Class: Metabolism > Glycan biosynthesis and metabolism

Extracellular polysaccharides or exopolysaccharides (EPS) are diverse macromolecules synthesized by microorganisms and secreted into the surrounding environment. Major parts of biofilms for bacterial communities are formed by exopolysaccharides, such as colonic acid, alginate, Psl polysaccharide, poly-N-acetyl-glucosamine and vibrio polysaccharide. Other examples of EPSs include amylovoran and stewartan in plant-pathogenic bacteria, as well as industrially used xanthan.
